Murein Recycling in Legionella fairfieldensis ATCC 49588
Subsystem of EMBL GEMs Legionella fairfieldensis ATCC 49588, a genome-scale metabolic model of Legionella fairfieldensis ATCC 49588. It holds 24 reactions and 18 genes.
The model file names no subsystems; reactions are grouped by the subsystem or pathway that their identifiers have in BiGG, VMH, KEGG or MetaCyc, so a group may be only a fragment of its pathway.

reaction | equation | compartment | EC | gene rule | PMID
D-alanine-D-alanine dipeptidase | D-Alanyl-D-alanine + H2O → 2 D-Alanine | cytosol | 3.4.13.22 | WP_051555262.1 | -
Murein D,D-endopeptidase (murein5px4p) (periplasm) | H2O + Two disacharide linked murein units, pentapeptide crosslinked tetrapeptide (A2pm->D-ala) (middle of chain) → Two linked disacharide pentapeptide and tetrapeptide murein units (uncrosslinked, middle of chain) | periplasm | - | WP_028388160.1 or WP_084273721.1 | -
Murein D,D-endopeptidase (murein4px4px4p) (periplasm) | H2O + Three disacharide linked murein units (tetrapeptide crosslinked tetrapeptide (A2pm->D-ala) & tetrapeptide corsslinked tetrapeptide (A2pm->D-ala)) (middle of chain) → Three disacharide linked murein units (tetrapeptide crosslinked tetrapeptide (A2pm->D-ala), one uncrosslinked tetrapaptide) (middle of chain) | periplasm | - | WP_028388160.1 or WP_084273721.1 | -
Murein lytic transglycosylase (murein4px4p4p) (periplasm) | Three disacharide linked murein units (tetrapeptide crosslinked tetrapeptide (A2pm->D-ala), one uncrosslinked tetrapaptide) (middle of chain) → N-Acetyl-D-glucosamine(anhydrous)N-Acetylmuramyl-tetrapeptide + Two disacharide linked murein units, tetrapeptide corsslinked tetrapeptide (A2pm->D-ala) (middle of chain) | periplasm | - | WP_028387565.1 or WP_028387656.1 or WP_028388715.1 or WP_028389642.1 | -
N-Acetyl-D-glucosamine(anhydrous)N-Acetylmuramyl-tetrapeptide amidase (periplasm) | N-Acetyl-D-glucosamine(anhydrous)N-Acetylmuramyl-tetrapeptide + H2O → L-alanine-D-glutamate-meso-2,6-diaminoheptanedioate-D-alanine + N-Acetyl-D-glucosamine(anhydrous)N-Acetylmuramic acid | periplasm | - | WP_028389240.1 | -
Tetrapeptide (LalaDgluMdapDala) transport via ABC system (periplasm) | ATP [cytosol] + H2O [cytosol] + L-alanine-D-glutamate-meso-2,6-diaminoheptanedioate-D-alanine [periplasm] → L-alanine-D-glutamate-meso-2,6-diaminoheptanedioate-D-alanine [cytosol] + ADP [cytosol] + H+ [cytosol] + Phosphate [cytosol] | several | - | - | -
UDP-N-acetylmuramate:L-alanyl-gamma-D-glutamyl-meso-diaminopimelate-D-alanine ligase | L-alanine-D-glutamate-meso-2,6-diaminoheptanedioate-D-alanine + ATP + UDP-N-acetylmuramate → ADP + H+ + Phosphate + UDP-N-acetylmuramoyl-L-alanyl-D-gamma-glutamyl-meso-2,6-diaminopimelate-D-alanine | cytosol | - | WP_028388381.1 | -
UDP-N-acetylmuramoyl-L-alanyl-D-gamma-glutamyl-meso-2,6-diaminopimelate-D-alanine L,D-carboxypeptidase | H2O + UDP-N-acetylmuramoyl-L-alanyl-D-gamma-glutamyl-meso-2,6-diaminopimelate-D-alanine → D-Alanine + UDP-N-acetylmuramoyl-L-alanyl-D-gamma-glutamyl-meso-2,6-diaminopimelate | cytosol | - | - | -
GlcNAc-anhMurNAc transport in via proton symport (periplasm) | N-Acetyl-D-glucosamine(anhydrous)N-Acetylmuramic acid [periplasm] + H+ [periplasm] → N-Acetyl-D-glucosamine(anhydrous)N-Acetylmuramic acid [cytosol] + H+ [cytosol] | several | - | WP_028387523.1 | -
N-Acetyl-D-glucosamine(anhydrous)N-Acetylmuramyl beta -1,4-N-acetylglucosaminidase | N-Acetyl-D-glucosamine(anhydrous)N-Acetylmuramic acid + H2O → N-Acetyl-D-glucosamine + 1,6-anhydrous-N-Acetylmuramate | cytosol | - | - | -
N-acetylglucosamine kinase | N-Acetyl-D-glucosamine + ATP → N-Acetyl-D-glucosamine 6-phosphate + ADP + H+ | cytosol | 2.7.1.59 | - | -
1,6-anhydrous-N-Acetylmuramate kinase | 1,6-anhydrous-N-Acetylmuramate + ATP + H2O → N-acetylmuramate 6-phosphate + ADP + H+ | cytosol | - | WP_035917972.1 | -
GlcNAc-anhMurNAc tetrapeptide transport in via proton symport (periplasm) | N-Acetyl-D-glucosamine(anhydrous)N-Acetylmuramyl-tetrapeptide [periplasm] + H+ [periplasm] → N-Acetyl-D-glucosamine(anhydrous)N-Acetylmuramyl-tetrapeptide [cytosol] + H+ [cytosol] | several | - | WP_028387523.1 | -
N-Acetyl-D-glucosamine(anhydrous)N-Acetylmuramyl-tetrapeptide amidase | N-Acetyl-D-glucosamine(anhydrous)N-Acetylmuramyl-tetrapeptide + H2O → L-alanine-D-glutamate-meso-2,6-diaminoheptanedioate-D-alanine + N-Acetyl-D-glucosamine(anhydrous)N-Acetylmuramic acid | cytosol | - | - | -
Murein D,D-endopeptidase (murein4px4p) (periplasm) | H2O + Two disacharide linked murein units, tetrapeptide corsslinked tetrapeptide (A2pm->D-ala) (middle of chain) → Two linked disacharide tetrapeptide murein units (uncrosslinked, middle of chain) | periplasm | - | WP_028388160.1 or WP_084273721.1 | -
Murein lytic transglycosylase (murein4p4p) (periplasm) | Two linked disacharide tetrapeptide murein units (uncrosslinked, middle of chain) → 2 N-Acetyl-D-glucosamine(anhydrous)N-Acetylmuramyl-tetrapeptide | periplasm | - | WP_028387565.1 or WP_028387656.1 or WP_028388715.1 or WP_028389642.1 | -
Murein L,D-endopeptidase (murein5px3p) (periplasm) | H2O + Two disacharide linked murein units, pentapeptide corsslinked tripeptide (A2pm->A2pm) (middle of chain) → Two linked disacharide pentapeptide and tripeptide murein units (uncrosslinked, middle of chain) | periplasm | - | WP_028388316.1 or WP_028388438.1 or WP_028388900.1 or WP_028389251.1 or WP_035917847.1 or WP_051555196.1 or WP_084273767.1 | -
Murein lytic transglycosylase (murein4p3p) (periplasm) | Two linked disacharide tetrapeptide and tripeptide murein units (uncrosslinked, middle of chain) → N-Acetyl-D-glucosamine(anhydrous)N-Acetylmuramyl-tripeptide + N-Acetyl-D-glucosamine(anhydrous)N-Acetylmuramyl-tetrapeptide | periplasm | - | WP_028387565.1 or WP_028387656.1 or WP_028388715.1 or WP_028389642.1 | -
N-Acetyl-D-glucosamine(anhydrous)N-Acetylmuramyl-tripeptide amidase (periplasm) | N-Acetyl-D-glucosamine(anhydrous)N-Acetylmuramyl-tripeptide + H2O → L-alanine-D-glutamate-meso-2,6-diaminoheptanedioate + N-Acetyl-D-glucosamine(anhydrous)N-Acetylmuramic acid | periplasm | - | WP_028389240.1 | -
Tripeptide (LalaDgluMdap) transport via ABC system (periplasm) | ATP [cytosol] + H2O [cytosol] + L-alanine-D-glutamate-meso-2,6-diaminoheptanedioate [periplasm] → L-alanine-D-glutamate-meso-2,6-diaminoheptanedioate [cytosol] + ADP [cytosol] + H+ [cytosol] + Phosphate [cytosol] | several | - | - | -
UDP-N-acetylmuramate:L-alanyl-gamma-D-glutamyl-meso-diaminopimelate ligase | L-alanine-D-glutamate-meso-2,6-diaminoheptanedioate + ATP + UDP-N-acetylmuramate → ADP + H+ + Phosphate + UDP-N-acetylmuramoyl-L-alanyl-D-gamma-glutamyl-meso-2,6-diaminopimelate | cytosol | - | WP_028388381.1 | -
GlcNAc-anhMurNAc tripeptide transport in via proton symport (periplasm) | N-Acetyl-D-glucosamine(anhydrous)N-Acetylmuramyl-tripeptide [periplasm] + H+ [periplasm] → N-Acetyl-D-glucosamine(anhydrous)N-Acetylmuramyl-tripeptide [cytosol] + H+ [cytosol] | several | - | WP_028387523.1 | -
N-Acetyl-D-glucosamine(anhydrous)N-Acetylmuramyl-tripeptide amidase | N-Acetyl-D-glucosamine(anhydrous)N-Acetylmuramyl-tripeptide + H2O → L-alanine-D-glutamate-meso-2,6-diaminoheptanedioate + N-Acetyl-D-glucosamine(anhydrous)N-Acetylmuramic acid | cytosol | - | - | -
Murein lytic transglycosylase (murein3p3p) (periplasm) | Two linked disacharide tripeptide murein units (uncrosslinked, middle of chain) → 2 N-Acetyl-D-glucosamine(anhydrous)N-Acetylmuramyl-tripeptide | periplasm | - | WP_028387565.1 or WP_028387656.1 or WP_028388715.1 or WP_028389642.1 | -